One subsystem of EMBL GEMs Azorhizobium doebereinerae UFLA1 100, a genome-scale metabolic model of Azorhizobium doebereinerae UFLA1 100: 4 reactions and 4 genes.
The model file names no subsystems; reactions are grouped by the subsystem or pathway that their identifiers have in BiGG, VMH, KEGG or MetaCyc, so a group may be only a fragment of its pathway.

1. 3-hydroxyacyl-CoA dehydratase (3-hydroxyisobutyryl-CoA) (mitochondria), EC 4.2.1.17
   H2O + 2-Methylprop-2-enoyl-CoA → (S)-3-Hydroxyisobutyryl-CoA  (cytosol)

2. 2 Methylprop 2 enoyl CoA  2 Methylbut 2 enoyl CoA, EC 4.2.1.17
   H2O + Trans-2-Methylbut-2-enoyl-CoA ⇌ (S)-3-Hydroxy-2-methylbutyryl-CoA  (cytosol)
   Genes: WP_029005233.1

3. 3 hydroxyacyl CoA dehydrogenase  2 Methylacetoacetyl CoA, EC 1.1.1.35
   NAD+ + (S)-3-Hydroxy-2-methylbutyryl-CoA ⇌ H+ + NADH + 2-Methyl-3-acetoacetyl-CoA  (cytosol)
   Genes: WP_029003889.1

4. 2-Methylacetyl-CoA thiolase, EC 2.3.1.9
   CoA + 2-Methyl-3-acetoacetyl-CoA → Acetyl-CoA + Propanoyl-CoA  (cytosol)
   Genes: WP_029003890.1 or WP_029004024.1

Subsystem: Valine, leucine and isoleucine degradation